DNA replication in Peptoniphilus indolicus ATCC 29427

Class: Genetic information processing. Proteins placed by automatic annotation (unreviewed entries).

Member: ribonucleoside-diphosphate reductase (EC 1.17.4.1). Genes: nrdB (HMPREF9129_0051, G4D0X1), nrdA (HMPREF9129_0052, G4D0X2)
  a 2'-deoxyribonucleoside 5'-diphosphate + [thioredoxin]-disulfide + H2O = a ribonucleoside 5'-diphosphate + [thioredoxin]-dithiol [RHEA:23252]
